A KEGG organism pathway
Organism: Methanobrevibacter smithii (Prokaryotes > Archaea > Methanobacteriota > Methanobrevibacter)
Genes are placed on KEGG's reference pathway by orthology. The organism may not use every step.

[Genes]
- Msm_0524: DNA mismatch repair ATPase, MutS [K07456]
- Msm_0058: DNA helicase II [K03657; EC 5.6.2.4]
- Msm_0113: DNA helicase [K03657; EC 5.6.2.4]
- Msm_0001: exoribonuclease VII, large subunit, XseA [K03601; EC 3.1.11.6]
- Msm_1193: single-stranded DNA-specific exonuclease, DHH family [K07462; EC 3.1.-.-]
- Msm_1500: ssDNA exonuclease, RecJ [K07462; EC 3.1.-.-]
- Msm_1137: DNA polymerase sliding clamp subunit, PCNA family, Pcn [K04802]
- Msm_1332: ssDNA-binding protein [K07466]
- Msm_0645: ATP-dependent DNA ligase, Cdc9 [K10747; EC 6.5.1.1, 6.5.1.6, 6.5.1.7]

The pathway described above: Mismatch repair - Methanobrevibacter smithii
KEGG pathway msi03430
Class: Genetic Information Processing > Replication and repair
